L-tryptophan biosynthesis in Paracoccus lichenicola

Class: Amino-acid biosynthesis. Proteins placed by automatic annotation (unreviewed entries).

Sub-pathway: L-tryptophan from chorismate
Step 1 of 5: anthranilate synthase (EC 4.1.3.27). Genes: trpE (GIY56_04415, A0A6L6HQH2)
  chorismate + L-glutamine = anthranilate + pyruvate + L-glutamate + H(+) [RHEA:21732]
Step 2 of 5: anthranilate phosphoribosyltransferase (EC 2.4.2.18). Genes: trpD (GIY56_00800, A0A6L6HK93)
  N-(5-phospho-beta-D-ribosyl)anthranilate + diphosphate = 5-phospho-alpha-D-ribose 1-diphosphate + anthranilate [RHEA:11768]
Step 3 of 5: phosphoribosylanthranilate isomerase (EC 5.3.1.24). Genes: trpF (GIY56_03715, A0A6L6HLY4)
  N-(5-phospho-beta-D-ribosyl)anthranilate = 1-(2-carboxyphenylamino)-1-deoxy-D-ribulose 5-phosphate [RHEA:21540]
Step 4 of 5: indole-3-glycerol-phosphate synthase (EC 4.1.1.48). Genes: trpC (GIY56_03830, A0A6L6HMW9)
  1-(2-carboxyphenylamino)-1-deoxy-D-ribulose 5-phosphate + H(+) = (1S,2R)-1-C-(indol-3-yl)glycerol 3-phosphate + CO2 + H2O [RHEA:23476]
Step 5 of 5: tryptophan synthase (EC 4.2.1.20). Genes: trpA (GIY56_00490, A0A6L6HK49), trpB (GIY56_03710, A0A6L6HMB2)
  (1S,2R)-1-C-(indol-3-yl)glycerol 3-phosphate + L-serine = D-glyceraldehyde 3-phosphate + L-tryptophan + H2O [RHEA:10532]
